Auxin transport

Organism: Solanum lycopersicum
Source: Plant Reactome R-SLY-8868860; GO: auxin transport (GO:0060918)

Inferred computationally, by protein orthology, from the curated rice pathway; names of forms and residue numbers follow that pathway's proteins.

Part of: Hormone signaling, transport, and metabolism
Contains the pathways:
- Polar auxin transport
- Intracellular auxin transport

Members (sub-pathways included) (17): LOC101244867, LOC101249913, LOC101257817, LOC101262162, LOC101262895, LOC101263965, LOC101265663, PIN10, PIN2, PIN7, PIN8, PIN9, Solyc01g068410.3, Solyc02g037550.3, Solyc03g031990.3, Solyc03g082620.3, Solyc12g095750.2